Organism: Poriferisphaera corsica KS4, genome GCF_007747445.1 (Planctomycetota); 9 of 16 orthologous groups of one pathway present.

- RpoA, DNA-directed RNA polymerase, alpha subunit/40 kD subunit (COG0202): KS4_RS06600 (WP_145076316.1, 340 aa), KS4_RS06995 (WP_145076460.1, 309 aa)
- RpoB, DNA-directed RNA polymerase, beta subunit/140 kD subunit (COG0085): KS4_RS02505 (WP_145074166.1, 1266 aa)
- RpoC, DNA-directed RNA polymerase, beta' subunit/160 kD subunit (COG0086): KS4_RS02510 (WP_145074168.1, 1468 aa)
- RpoD, DNA-directed RNA polymerase, sigma subunit (sigma70/sigma32) (COG0568): KS4_RS02005 (WP_145073874.1, 351 aa), KS4_RS05485 (WP_145075727.1, 293 aa), KS4_RS18070 (WP_145078303.1, 605 aa)
- RpoE, DNA-directed RNA polymerase specialized sigma subunit, sigma24 family (COG1595): KS4_RS01295 (WP_145073470.1, 173 aa), KS4_RS01695 (WP_200761461.1, 222 aa), KS4_RS01765 (WP_145073739.1, 230 aa), KS4_RS01960 (WP_200761470.1, 392 aa), KS4_RS02970 (WP_200761507.1, 190 aa), KS4_RS05050 (WP_145075490.1, 206 aa), KS4_RS05230 (WP_200761597.1, 211 aa), KS4_RS06095 (WP_200761629.1, 198 aa), KS4_RS07380 (WP_145076608.1, 488 aa), KS4_RS07385 (WP_145076610.1, 491 aa), KS4_RS07390 (WP_145076612.1, 483 aa), KS4_RS08540 (WP_145077022.1, 239 aa), KS4_RS09575 (WP_145077413.1, 181 aa), KS4_RS10740 (WP_145077838.1, 238 aa), KS4_RS12445 (WP_145078563.1, 290 aa), KS4_RS13160 (WP_145078939.1, 222 aa), KS4_RS14600 (WP_200761307.1, 208 aa)
- RpoN, DNA-directed RNA polymerase specialized sigma subunit, sigma54 homolog (COG1508): KS4_RS09125 (WP_200761113.1, 511 aa)
- RpoZ, DNA-directed RNA polymerase, subunit K/omega (COG1758): KS4_RS08965 (WP_145077193.1, 123 aa)
- FliA, DNA-directed RNA polymerase specialized sigma subunit (COG1191): KS4_RS03955 (WP_200761546.1, 271 aa), KS4_RS05840 (WP_145075919.1, 274 aa)
- RPC10, DNA-directed RNA polymerase, subunit RPC12/RpoP, contains C4-type Zn-finger (COG1996): KS4_RS15180 (WP_200761332.1, 419 aa)
Not found in this genome: RpoE (COG3343), RpoEps (COG5503), RpoF (COG1460), RPB5 (COG2012), RPB7 (COG1095), RPB9 (COG1594), RPB11 (COG1761)

Pathway or system: RNA polymerase.
